Organism: Actinoplanes philippinensis. Proteins placed by automatic annotation (unreviewed entries).

Sub-pathway: FAD from FMN
Step 1 of 1: FAD synthase (EC 2.7.7.2); riboflavin kinase (EC 2.7.1.26). Genes: SAMN05421541_113216 (A0A1I2JPB6)
  FMN + ATP + H(+) = FAD + diphosphate [RHEA:17237]
  riboflavin + ATP = FMN + ADP + H(+) [RHEA:14357]

Pathway: FAD biosynthesis (cofactor biosynthesis) in Actinoplanes philippinensis.
